Galactose metabolism in Melipona quadrifasciata

Class: Carbohydrate metabolism. Proteins placed by automatic annotation (unreviewed entries).

Member: aldose 1-epimerase (EC 5.1.3.3). Genes: WN51_09450 (A0A0M8ZP90)
  alpha-D-glucose = beta-D-glucose [RHEA:10264]
  alpha-D-galactose = beta-D-galactose [RHEA:28675]
Member: UDP-glucose 4-epimerase (EC 5.1.3.2); UDP-N-acetylglucosamine 4-epimerase (EC 5.1.3.7). Genes: WN51_05813 (A0A0M9A7A5), WN51_00945 (A0A0N0BEM2)
  UDP-alpha-D-glucose = UDP-alpha-D-galactose [RHEA:22168]
  UDP-N-acetyl-alpha-D-glucosamine = UDP-N-acetyl-alpha-D-galactosamine [RHEA:20517]
Member: aldose 1-epimerase (EC 5.1.3.3). Genes: WN51_08961 (A0A0M8ZQK2), WN51_12147 (A0A0M9A4T1)
  alpha-D-galactose = beta-D-galactose [RHEA:28675]
